Organism: Allomeiothermus silvanus DSM 9946, genome GCF_000092125.1 (Deinococcota); 11 of 14 orthologous groups of one pathway present.

- GlnS, Glutamyl-tRNA synthetase (COG0008; EC 6.1.1.17): MESIL_RS06555 (WP_013157765.1, 794 aa), MESIL_RS07620 (WP_013157971.1, 476 aa)
- HemA, Glutamyl-tRNA reductase (COG0373; EC 1.2.1.70): MESIL_RS15010 (WP_013159353.1, 392 aa)
- HemL, Glutamate-1-semialdehyde aminotransferase (COG0001; EC 5.4.3.8): MESIL_RS12100 (WP_013158809.1, 459 aa), MESIL_RS15005 (WP_013159352.1, 434 aa)
- HemB, Delta-aminolevulinic acid dehydratase (porphobilinogen synthase) (COG0113; EC 4.2.1.24): MESIL_RS15025 (WP_013159356.1, 348 aa)
- HemC, Porphobilinogen deaminase (COG0181; EC 2.5.1.61): MESIL_RS01795 (WP_013156901.1, 294 aa), MESIL_RS15015 (WP_013159354.1, 304 aa)
- HemD, Uroporphyrinogen-III synthase (COG1587; EC 4.2.1.75): MESIL_RS15020 (WP_013159355.1, 234 aa)
- HemE, Uroporphyrinogen-III decarboxylase (COG0407; EC 4.1.1.37): MESIL_RS15040 (WP_013159359.1, 356 aa)
- HemN, Coproporphyrinogen III oxidase, SAM-dependent (COG0635; EC 1.3.98.3): MESIL_RS10115 (WP_013158436.1, 371 aa)
- HemY, Protoporphyrinogen IX oxidase (COG1232; EC 1.3.3.4): MESIL_RS09990 (WP_013158413.1, 463 aa), MESIL_RS15055 (WP_013159362.1, 460 aa)
- HemH, Protoheme ferro-lyase (ferrochelatase) (COG0276; EC 4.99.1.1): MESIL_RS15050 (WP_013159361.1, 318 aa)
- CysG2, Siroheme synthase (precorrin-2 oxidase/ferrochelatase domain) (COG1648; EC 1.3.1.76): MESIL_RS16660 (WP_013159643.1, 226 aa)
Not found in this genome: HemF (COG0408), FldA (COG0716), HemJ (COG1981)

Pathway or system: Heme biosynthesis.
